O-Antigen nucleotide sugar biosynthesis - Trachymyrmex cornetzi
KEGG pathway tcz00541
Organism: Trachymyrmex cornetzi (Eukaryotes > Animals > Insects > Hymenoptera)
Derived from the reference map by orthology, which does not show that the pathway is active here.
Only part of this genome's gene assignments is listed here.
Class: Metabolism > Glycan biosynthesis and metabolism

[GDP-L-Fuc biosynthesis, GDP-Man => GDP-L-Fuc (module M01016, complete in this genome)]
(1) GDP-mannose => GDP-4-dehydro-6-deoxy-D-mannose. GDP-mannose <=> GDP-4-dehydro-6-deoxy-D-mannose + H2O (R00888, EC 4.2.1.47). Catalysed by GDPmannose 4,6-dehydratase: Gmd (108758284).
(2) GDP-4-dehydro-6-deoxy-D-mannose => GDP-L-fucose. GDP-L-fucose + NADP+ <=> GDP-4-dehydro-6-deoxy-D-mannose + NADPH + H+ (R05692, EC 1.1.1.271). Catalysed by GDP-L-fucose synthase: Gmer (108764591).

[Further reactions]
UDP-glucose => UDP-glucuronate. UDP-glucose + H2O + 2 NAD+ <=> UDP-glucuronate + 2 NADH + 2 H+ (R00286, EC 1.1.1.22). Catalysed by UDPglucose 6-dehydrogenase: sgl (108768363).
N-Acetylneuraminate 9-phosphate => N-Acetylneuraminate. N-Acetylneuraminate 9-phosphate + H2O <=> N-Acetylneuraminate + Orthophosphate (R01805, EC 3.1.3.29). Catalysed by N-acylneuraminate-9-phosphatase: 108757861.
N-Acetylneuraminate => N-Acetyl-D-mannosamine. N-Acetylneuraminate <=> N-Acetyl-D-mannosamine + Pyruvate (R01811, EC 4.1.3.3). Catalysed by N-acetylneuraminate lyase: 108758996.
D-Glucose 1-phosphate <=> UDP-glucose. UTP + D-Glucose 1-phosphate <=> Diphosphate + UDP-glucose (R00289, EC 2.7.7.9). Catalysed by UTP--glucose-1-phosphate uridylyltransferase: UGP (108760397).
N-Acetyl-alpha-D-glucosamine 1-phosphate => UDP-N-acetyl-alpha-D-glucosamine. UTP + N-Acetyl-alpha-D-glucosamine 1-phosphate <=> Diphosphate + UDP-N-acetyl-alpha-D-glucosamine (R00416, EC 2.7.7.23). Catalysed by UDP-N-acetylglucosamine/UDP-N-acetylgalactosamine diphosphorylase: mmy (108770150).

[Modules complete in this genome]
GDP-L-Fuc biosynthesis, GDP-Man => GDP-L-Fuc (M01016)
